Jatropha curcas (marce2336/JcLipidWorflow): Nucleotide metabolism
Organism: Jatropha curcas
10 reactions and 12 genes.

reaction | equation | compartment | EC | gene rule | PMID
UMK: UridylateCytidylate kinase | UMP + ATP + H+ ⇌ UDP + ADP | cytosol | 2.7.4.14 | LOC105640099 or LOC105640100 | -
GMPK: GMP kinase | Guanosine monophosphate + ATP + H+ → GDP + ADP | cytosol | 2.7.4.8 | AGK2 | -
ADKm: Adenylate kinase_mit | AMP + ATP → 2 ADP | mitochondria | 2.7.4.3 | LOC105632817 or LOC105640218 | -
ADKc: Adenylate kinase_cytosol | AMP + ATP → 2 ADP | cytosol | 2.7.4.3 | LOC105640222 | -
GDP_NDPase: GDP-Nucleoside diphosphatase | GDP + H2O → Guanosine monophosphate + Hydrogen phosphate + 2 H+ | golgi apparatus | 3.6.1.5 | LOC105629332 or LOC105630441 or LOC105640347 or LOC105650422 | -
UDP_NDPase: UDP-Nucleoside diphosphatase | UDP + H2O → UMP + Hydrogen phosphate + 2 H+ | golgi apparatus | 3.6.1.5 | LOC105629332 or LOC105630441 or LOC105640347 or LOC105650422 | -
NDPK: Nucleoside diphosphate kinase | UDP + ATP → UTP + ADP + H+ | cytosol | 2.7.4.6 | NDKB or LOC105648663 | -
NDK: Nucleoside kinase | GDP + ATP → GTP + ADP + H+ | cytosol | 2.7.4.6 | NDKB or LOC105648663 | -
NDKcmp: CMPnucleoside kinase | CMP + ATP → CDP + ADP + 2 H+ | cytosol | 2.7.4.14 | LOC105640099 or LOC105640100 | -
NDKcdp: CDPnucleoside kinase | CDP + ATP → CTP + ADP | cytosol | 2.7.4.6 | NDKB or LOC105648663 | -

Genes: LOC105640099, LOC105640100, AGK2, LOC105632817, LOC105640218, LOC105640222, LOC105629332, LOC105630441, LOC105640347, LOC105650422, NDKB, LOC105648663